Protein biosynthesis > aminoacyl-tRNA synthetase activities > arginine-tRNA ligase
Oropetium thomaeum, MapMan bin assignment (PLAZA 5.0)

Identifier: 17.2.2
Parent bin: Protein biosynthesis > aminoacyl-tRNA synthetase activities

Genes assigned to this bin (1):
- Ot_Chr5_g03034
